One subsystem of Gut microbiome atlas model msp_0460, a genome-scale metabolic model of unclassified Bacteroides (metagenomic species pangenome msp_0460): 11 reactions.
The model file names no subsystems; reactions are grouped by the subsystem or pathway that their identifiers have in BiGG, VMH, KEGG or MetaCyc, so a group may be only a fragment of its pathway.

1. Glycerol-3-phosphate phosphohydrolase, EC 3.1.3.21
   H2O + Glycerol-3-phosphate => Phosphate + H+ + Glycerol  (cytosol)

2. Glycerol:NAD+ oxidoreductase, EC 1.1.1.1, 1.1.1.2, 1.1.1.21, 1.1.1.72
   NADH + H+ + D-Glyceraldehyde => NAD + Glycerol  (cytosol)

3. Glycerol:NADP+ oxidoreductase, EC 1.1.1.1, 1.1.1.2, 1.1.1.21, 1.1.1.72
   NADPH + H+ + D-Glyceraldehyde => NADP + Glycerol  (cytosol)

4. propane-1,3-diol:NAD+ 1-oxidoreductase, EC 1.1.1.202
   NADH + H+ + 3-Hydroxypropanal => NAD + 1,3-Propanediol  (cytosol)

5. acyl-CoA:sn-glycerol-3-phosphate 1-O-acyltransferase, EC 2.3.1.15
   Glycerol-3-phosphate + Acyl-CoA => CoA + 1-Acyl-sn-glycerol 3-phosphate  (cytosol)

6. 1-acylglycerol-3-phosphate O-acyltransferase, EC 2.3.1.51
   1-Acyl-sn-glycerol 3-phosphate + Acyl-CoA => CoA + 1,2-diacyl-sn-glycerol 3-phosphate  (cytosol)

7. Phosphatidylglycerol:membrane-derived-oligosaccharide-D-glucose, EC 2.7.8.20
   Phosphatidylglycerol + Diglucosyl-diacylglycerol <=> 1,2-Diacyl-sn-glycerol + Glycerophosphoglycoglycerolipid  (cytosol)

8. ATP:1,2-diacylglycerol 3-phosphotransferase, EC 2.7.1.107
   ATP + 1,2-Diacyl-sn-glycerol => ADP + 1,2-diacyl-sn-glycerol 3-phosphate  (cytosol)

9. 1,2-Diacyl-sn-glycerol acylhydrolase, EC 3.1.1.3, 3.1.1.79
   H2O + 1,2-Diacyl-sn-glycerol => Carboxylic acid + H+ + Glyceride  (cytosol)

10. UDPglucose:1,2-diacylglycerol 3-D-glucosyltransferase, EC 2.4.1.157
   UDP-glucose + 1,2-Diacyl-sn-glycerol <=> UDP + Glcbeta1->3acyl2Gro  (cytosol)

11. Digalactosyl-diacylglycerol galactohydrolase, EC 3.2.1.22
   H2O + DGDG => Galactose + MGDG  (cytosol)

Subsystem: Glycerolipid metabolism